Cutin, suberine and wax biosynthesis - Acinetobacter larvae
KEGG pathway ala00073
Organism: Acinetobacter larvae (Prokaryotes > Bacteria > other Gammaproteobacteria > Acinetobacter)
Projected from a reference pathway through KEGG orthologs, so not all of it need apply to this organism.
Class: Metabolism > Lipid metabolism

## Reactions
  Long-chain acyl-CoA => Long-chain aldehyde. Long-chain aldehyde + CoA + NADP+ <=> Long-chain acyl-CoA + NADPH + H+ (R02620, EC 1.2.1.-). Catalysed by fatty acyl-CoA reductase: BFG52_01410.
  Long-chain acyl-CoA + Primary alcohol => Wax ester. Long-chain acyl-CoA + Long-chain alcohol <=> CoA + Wax ester (R13459, EC 2.3.1.75). Catalysed by wax synthase / diacylglycerol O-acyltransferase: BFG52_04020.
